Amino acid metabolism > biosynthesis > aspartate family > aspartate-derived amino acids > threonine > threonine synthase
Physcomitrium patens, MapMan bin assignment (PLAZA 5.0)

Identifier: 4.1.2.2.7.1
Parent bin: Amino acid metabolism > biosynthesis > aspartate family > aspartate-derived amino acids > threonine

Genes assigned to this bin (4):
- LOC112273623 (threonine synthase, chloroplastic)
- LOC112276132 (threonine synthase, chloroplastic)
- LOC112276588 (threonine synthase, chloroplastic)
- LOC112285741 (threonine synthase, chloroplastic)
